Organism: Amycolatopsis lurida NRRL 2430. Proteins placed by automatic annotation (unreviewed entries).

Member: apolipoprotein N-acyltransferase (EC 2.3.1.269). Genes: lnt (BB31_34740, A0A2P2FJ83)
  N-terminal S-1,2-diacyl-sn-glyceryl-L-cysteinyl-[lipoprotein] + a glycerophospholipid = N-acyl-S-1,2-diacyl-sn-glyceryl-L-cysteinyl-[lipoprotein] + a 2-acyl-sn-glycero-3-phospholipid + H(+) [RHEA:48228]

Pathway: lipoprotein biosynthesis (N-acyl transfer) (protein modification) in Amycolatopsis lurida NRRL 2430.
